Organism: Lactuca sativa

Inferred computationally, by protein orthology, from the curated rice pathway; names of forms and residue numbers follow that pathway's proteins.

Steps (the source gives no order; links and order are inferred where one step's product is used by another):

1. HOX12/OsGT1 transcription in seedling
Outputs: HOX12/ OsGT1 (gene-LSAT_3X78821)
Compartment: nucleoplasm
Leads to: step 2

2. Expression of EUI1
Outputs: CYP714D1/EUI1 (gene-LSAT_8X11060)
Compartment: endoplasmic reticulum membrane
Activators (+): HOX12/ OsGT1 (gene-LSAT_3X78821) [nucleoplasm]
Leads to: step 3

3. deactivation (epoxydation) of GA4 by EUI1
Inputs: GA4 [cytosol]
Outputs: 16alpha,17-epoxy GA4
Enzyme or catalyst: CYP714D1/EUI1 (gene-LSAT_8X11060) [endoplasmic reticulum membrane], monooxygenase activity
Where:
  GA4 = gibberellin A4

4. Transcription of DWARF 14 (D14)
Outputs: gene-LSAT_1X24401
Compartment: nucleoplasm
Negative regulators: OsMADS57 (gene-LSAT_3X81820)

5. Expression of DWARF3
Outputs: gene-LSAT_8X141221
Compartment: nucleoplasm
Leads on, in another pathway, to: DWARF3 (D3) [nucleoplasm]->D53/D3 complex [nucleoplasm]

6. Positive regulation of ABA biosynthesis enzyme NCED1
Outputs: Homologues of NCED1
Compartment: plastid
Where:
  Homologues of NCED1 = any of NCED1 (gene-LSAT_6X15161), NCED1 (gene-LSAT_5X64880), NCED1 (gene-LSAT_1X6181), NCED1 (gene-LSAT_6X71300)

Members (9): gene-LSAT_1X24401, gene-LSAT_1X6181, gene-LSAT_3X78821, gene-LSAT_3X81820, gene-LSAT_5X64880, gene-LSAT_6X15161, gene-LSAT_6X71300, gene-LSAT_8X11060, gene-LSAT_8X141221

Name of the pathway: Strigolactone-mediated axillary bud dormancy and suppression of tillering
Plant Reactome R-LSA-9924511; GO: gravitropism (GO:0009630)

Part of: Shoot gravitropism: development, growth, and architecture of shoot in response to gravity